Target: Rcc1
Organism: Rattus norvegicus (translated from human by orthology)
Identifier: B1H227

Regulation collected from pathway and interaction resources:
Phosphorylation at Ser11 by Cdk1 [HPRD, KEA, PhosphoSite, REACH, SIGNOR, Sparser, phosphoELM; PMID 17570479, 15014043]; Stk3 [SIGNOR; PMID 19559616]